Pathway: Vitamin B6 metabolism - Lentilactobacillus buchneri subsp. silagei CD034
KEGG pathway lbn00750
Organism: Lentilactobacillus buchneri subsp. silagei CD034 (Prokaryotes > Bacteria > Bacilli > Lentilactobacillus)
Projected from a reference pathway through KEGG orthologs, so not all of it need apply to this organism.
Class: Metabolism > Metabolism of cofactors and vitamins

Reactions:
- 2-Oxo-3-hydroxy-4-phosphobutanoate <=> O-Phospho-4-hydroxy-L-threonine. O-Phospho-4-hydroxy-L-threonine + 2-Oxoglutarate <=> 2-Oxo-3-hydroxy-4-phosphobutanoate + L-Glutamate (R05085, EC 2.6.1.52). Catalysed by phosphoserine aminotransferase: serC (LBUCD034_0314).
- O-Phospho-4-hydroxy-L-threonine => 4-Hydroxy-L-threonine. O-Phospho-4-hydroxy-L-threonine + H2O <=> 4-Hydroxy-L-threonine + Orthophosphate (R05086, EC 4.2.3.1). Catalysed by threonine synthase: thrC (LBUCD034_2407).
- Pyridoxine <=> Pyridoxal. Pyridoxine + NADP+ <=> Pyridoxal + NADPH + H+ (R01708, EC 1.1.1.65). Catalysed by pyridoxine 4-dehydrogenase: LBUCD034_0357.
- Pyridoxal => Pyridoxal phosphate. ATP + Pyridoxal <=> ADP + Pyridoxal phosphate (R00174, EC 2.7.1.35). Catalysed by pyridoxine kinase: LBUCD034_2350.
- Pyridoxine => Pyridoxine phosphate. ATP + Pyridoxine <=> ADP + Pyridoxine phosphate (R01909, EC 2.7.1.35). Catalysed by pyridoxine kinase: LBUCD034_2350.
- Pyridoxamine => Pyridoxamine phosphate. ATP + Pyridoxamine <=> ADP + Pyridoxamine phosphate (R02493, EC 2.7.1.35). Catalysed by pyridoxine kinase: LBUCD034_2350.
